Organism: Zalophus californianus. Proteins placed by automatic annotation (unreviewed entries).

Sub-pathway: 5-aminolevulinate from glycine
Step 1 of 1: 5-aminolevulinate synthase (EC 2.3.1.37). Genes: ALAS1 (A0A6J2CAA9), ALAS2 (A0A6J2E5S2)
  succinyl-CoA + glycine + H(+) = 5-aminolevulinate + CO2 + CoA [RHEA:12921]

Sub-pathway: coproporphyrinogen-III from 5-aminolevulinate
Step 1 of 4: porphobilinogen synthase (EC 4.2.1.24). Genes: ALAD (A0A6J2ETE7)
  2 5-aminolevulinate = porphobilinogen + 2 H2O + H(+) [RHEA:24064]
Step 2 of 4: hydroxymethylbilane synthase (EC 2.5.1.61). Genes: HMBS (A0A6J2C0X8)
  4 porphobilinogen + H2O = hydroxymethylbilane + 4 NH4(+) [RHEA:13185]
Step 3 of 4: uroporphyrinogen-III synthase (EC 4.2.1.75). Genes: UROS (A0A6J2D6J1)
  hydroxymethylbilane = uroporphyrinogen III + H2O [RHEA:18965]
Step 4 of 4: uroporphyrinogen decarboxylase (EC 4.1.1.37). Genes: UROD (A0A6J2EL10)
  uroporphyrinogen III + 4 H(+) = coproporphyrinogen III + 4 CO2 [RHEA:19865]
  uroporphyrinogen I + 4 H(+) = coproporphyrinogen I + 4 CO2 [RHEA:31239]

Sub-pathway: protoporphyrinogen-IX from coproporphyrinogen-III (O2 route)
Step 1 of 1: coproporphyrinogen oxidase (EC 1.3.3.3). Genes: CPOX (A0A6J2CA39)
  coproporphyrinogen III + O2 + 2 H(+) = protoporphyrinogen IX + 2 CO2 + 2 H2O [RHEA:18257]

Sub-pathway: protoporphyrin-IX from protoporphyrinogen-IX
Step 1 of 1: protoporphyrinogen oxidase (EC 1.3.3.4). Genes: PPOX (A0A6J2EEK6)
  protoporphyrinogen IX + 3 O2 = protoporphyrin IX + 3 H2O2 [RHEA:25576]

Not placed at a step:
Other members. Genes: UROS (A0A6J2D722)

Pathway: protoporphyrin-IX biosynthesis (porphyrin-containing compound metabolism) in Zalophus californianus.
